MapMan bin: Cell cycle organisation > DNA replication > preinitiation > helicase loading factor (CDC6)
Species: Eucalyptus grandis
Database: MapMan bin assignment (PLAZA 5.0)
Identifier: 13.2.1.4
Parent bin: Cell cycle organisation > DNA replication > preinitiation

Genes assigned to this bin (1):
- LOC104432659 (cell division control protein 6 homolog B)
